Organism: Microbacterium sediminis. Proteins placed by automatic annotation (unreviewed entries).

Sub-pathway: glycine from L-serine
Step 1 of 1: glycine hydroxymethyltransferase (EC 2.1.2.1). Genes: glyA (A7J15_10705, A0A1B9N7Y7)
  (6R)-5,10-methylene-5,6,7,8-tetrahydrofolate + glycine + H2O = (6S)-5,6,7,8-tetrahydrofolate + L-serine [RHEA:15481]

Pathway: glycine biosynthesis (amino-acid biosynthesis) in Microbacterium sediminis.
